Organism: Blastopirellula retiformator. Proteins placed by automatic annotation (unreviewed entries).

Member: dTDP-4-dehydrorhamnose 3,5-epimerase (EC 5.1.3.13). Genes: rmlC (Enr8_19880, A0A5C5V9N5)
  dTDP-4-dehydro-6-deoxy-alpha-D-glucose = dTDP-4-dehydro-beta-L-rhamnose [RHEA:16969]
Member: dTDP-4-dehydrorhamnose reductase (EC 1.1.1.133). Genes: rmlD_1 (Enr8_19870, A0A5C5V7S7)
  dTDP-beta-L-rhamnose + NADP(+) = dTDP-4-dehydro-beta-L-rhamnose + NADPH + H(+) [RHEA:21796]

Pathway: dTDP-L-rhamnose biosynthesis (carbohydrate biosynthesis) in Blastopirellula retiformator.
